Phospholipid metabolism in Bifidobacterium adolescentis ATCC 15703

Class: Lipid metabolism. Proteins placed by automatic annotation (unreviewed entries).

Other members. Genes: pgsA (BAD_0796, A1A1J4), pgsA3 (BAD_1028, A1A276)
